Dimethylallyl diphosphate biosynthesis in Cellulomonas carbonis T26

Class: Isoprenoid biosynthesis. Proteins placed by automatic annotation (unreviewed entries).

Sub-pathway: dimethylallyl diphosphate from (2E)-4-hydroxy-3-methylbutenyl diphosphate
Step 1 of 1: 4-hydroxy-3-methylbut-2-enyl diphosphate reductase (EC 1.17.7.4). Genes: ispH (N868_11710, A0A0A0BZ46)
  isopentenyl diphosphate + 2 oxidized [2Fe-2S]-[ferredoxin] + H2O = (2E)-4-hydroxy-3-methylbut-2-enyl diphosphate + 2 reduced [2Fe-2S]-[ferredoxin] + 2 H(+) [RHEA:24488]
  dimethylallyl diphosphate + 2 oxidized [2Fe-2S]-[ferredoxin] + H2O = (2E)-4-hydroxy-3-methylbut-2-enyl diphosphate + 2 reduced [2Fe-2S]-[ferredoxin] + 2 H(+) [RHEA:24825]

Sub-pathway: dimethylallyl diphosphate from isopentenyl diphosphate
Step 1 of 1: isopentenyl-diphosphate Delta-isomerase (EC 5.3.3.2). Genes: idi (N868_01155, A0A0A0BMC4)
  isopentenyl diphosphate = dimethylallyl diphosphate [RHEA:23284]
